Pyruvate oxidation in Pseudogulbenkiania NH8B

Genome GCF_000283535.1 (Betaproteobacteria); 5 of 10 orthologous groups present.

- AcoB, Pyruvate/2-oxoglutarate/acetoin dehydrogenase complex, dehydrogenase (E1) component, beta subunit (COG0022; EC 1.2.4.1): NH8B_RS10910 (WP_014087343.1, 324 aa), NH8B_RS11890 (WP_014087525.1, 345 aa)
  N(6)-[(R)-lipoyl]-L-lysyl-[protein] + pyruvate + H(+) = N(6)-[(R)-S(8)-acetyldihydrolipoyl]-L-lysyl-[protein] + CO2
- AceF, Pyruvate/2-oxoglutarate dehydrogenase complex, dihydrolipoamide acyltransferase (E2) component (COG0508; EC 2.3.1.12): NH8B_RS04910 (WP_014086290.1, 417 aa), NH8B_RS10920 (WP_014087345.1, 363 aa), NH8B_RS11880 (WP_014087523.1, 233 aa), NH8B_RS11885 (WP_014087524.1, 81 aa), NH8B_RS18835 (WP_014088667.1, 589 aa), NH8B_RS18840 (WP_014088668.1, 539 aa)
  N(6)-[(R)-dihydrolipoyl]-L-lysyl-[protein] + acetyl-CoA = N(6)-[(R)-S(8)-acetyldihydrolipoyl]-L-lysyl-[protein] + CoA
- PorG, Pyruvate:ferredoxin oxidoreductase or related 2-oxoacid:ferredoxin oxidoreductase, gamma subunit (COG1014; EC 1.2.7.1): NH8B_RS19750 (WP_014088817.1, 1160 aa)
  2 oxidized [2Fe-2S]-[ferredoxin] + pyruvate + CoA = 2 reduced [2Fe-2S]-[ferredoxin] + acetyl-CoA + CO2 + H(+)
- AcoA, TPP-dependent pyruvate or acetoin dehydrogenase subunit alpha (COG1071; EC 1.2.4.1): NH8B_RS10905 (WP_014087342.1, 347 aa), NH8B_RS11895 (WP_014087526.1, 336 aa)
  N(6)-[(R)-lipoyl]-L-lysyl-[protein] + pyruvate + H(+) = N(6)-[(R)-S(8)-acetyldihydrolipoyl]-L-lysyl-[protein] + CO2
- AceE, Pyruvate dehydrogenase complex, dehydrogenase (E1) component (COG2609; EC 1.2.4.1): NH8B_RS18845 (WP_014088669.1, 888 aa)
  N(6)-[(R)-lipoyl]-L-lysyl-[protein] + pyruvate + H(+) = N(6)-[(R)-S(8)-acetyldihydrolipoyl]-L-lysyl-[protein] + CO2
Not found in this genome: PorA (COG0674), PorB (COG1013), PorD (COG1144), PflD (COG1882), PDC1 (COG3961)
